Vitamin B6 metabolism - Setaria italica (foxtail millet)
KEGG pathway sita00750
Organism: Setaria italica (foxtail millet) (Eukaryotes > Plants > Monocots > Grass family)
Genes are placed on KEGG's reference pathway by orthology. The organism may not use every step.
Class: Metabolism > Metabolism of cofactors and vitamins

## Reactions
* 2-Oxo-3-hydroxy-4-phosphobutanoate <=> O-Phospho-4-hydroxy-L-threonine. O-Phospho-4-hydroxy-L-threonine + 2-Oxoglutarate <=> 2-Oxo-3-hydroxy-4-phosphobutanoate + L-Glutamate (R05085, EC 2.6.1.52). Catalysed by phosphoserine aminotransferase: 101769748.
* Pyridoxine phosphate => Pyridoxal phosphate. Pyridoxine phosphate + Oxygen <=> Hydrogen peroxide + Pyridoxal phosphate (R00278, EC 1.4.3.5). Catalysed by pyridoxamine 5'-phosphate oxidase: 101771361; pyridoxal 5'-phosphate synthase / NAD(P)H-hydrate epimerase: 101772820.
* D-Ribose 5-phosphate + D-Glyceraldehyde 3-phosphate + L-Glutamine => Pyridoxal phosphate. D-Ribose 5-phosphate + D-Glyceraldehyde 3-phosphate + L-Glutamine <=> Pyridoxal phosphate + L-Glutamate + 3 H2O + Orthophosphate (R10089, EC 4.3.3.6). Catalysed by pyridoxal 5'-phosphate synthase pdxS subunit: 101764753, 101780240; pyridoxal 5'-phosphate synthase pdxT subunit: 101785955.
* O-Phospho-4-hydroxy-L-threonine => 4-Hydroxy-L-threonine. O-Phospho-4-hydroxy-L-threonine + H2O <=> 4-Hydroxy-L-threonine + Orthophosphate (R05086, EC 4.2.3.1). Catalysed by threonine synthase: 101779753, 101785216.
* Pyridoxine <=> Pyridoxal. Pyridoxine + NADP+ <=> Pyridoxal + NADPH + H+ (R01708, EC 1.1.1.65). Catalysed by pyridoxine 4-dehydrogenase: 101759305.
* Pyridoxal => Pyridoxal phosphate. ATP + Pyridoxal <=> ADP + Pyridoxal phosphate (R00174, EC 2.7.1.35). Catalysed by pyridoxine kinase: 101764038.
* Pyridoxal phosphate => Pyridoxal. Pyridoxal phosphate + H2O <=> Pyridoxal + Orthophosphate (R00173, EC 3.1.3.74). Catalysed by pyridoxal phosphate phosphatase PHOSPHO2: 101785402, 101767220.
* Pyridoxine <=> Pyridoxal. Pyridoxine + Oxygen <=> Pyridoxal + Hydrogen peroxide (R01711, EC 1.4.3.5). Catalysed by pyridoxamine 5'-phosphate oxidase: 101771361; pyridoxal 5'-phosphate synthase / NAD(P)H-hydrate epimerase: 101772820.
* Pyridoxine => Pyridoxine phosphate. ATP + Pyridoxine <=> ADP + Pyridoxine phosphate (R01909, EC 2.7.1.35). Catalysed by pyridoxine kinase: 101764038.
* Pyridoxine phosphate => Pyridoxine. Pyridoxine + Orthophosphate <=> Pyridoxine phosphate + H2O (R01911, EC 3.1.3.74). Catalysed by pyridoxal phosphate phosphatase PHOSPHO2: 101785402, 101767220.
* Pyridoxamine phosphate => Pyridoxal phosphate. Pyridoxamine phosphate + H2O + Oxygen <=> Pyridoxal phosphate + Ammonia + Hydrogen peroxide (R00277, EC 1.4.3.5). Catalysed by pyridoxamine 5'-phosphate oxidase: 101771361; pyridoxal 5'-phosphate synthase / NAD(P)H-hydrate epimerase: 101772820.
* Pyridoxamine <=> Pyridoxal. Pyridoxamine + H2O + Oxygen <=> Pyridoxal + Ammonia + Hydrogen peroxide (R01710, EC 1.4.3.5). Catalysed by pyridoxamine 5'-phosphate oxidase: 101771361; pyridoxal 5'-phosphate synthase / NAD(P)H-hydrate epimerase: 101772820.
* Pyridoxamine => Pyridoxamine phosphate. ATP + Pyridoxamine <=> ADP + Pyridoxamine phosphate (R02493, EC 2.7.1.35). Catalysed by pyridoxine kinase: 101764038.
* Pyridoxamine phosphate => Pyridoxamine. Pyridoxamine + Orthophosphate <=> Pyridoxamine phosphate + H2O (R02494, EC 3.1.3.74). Catalysed by pyridoxal phosphate phosphatase PHOSPHO2: 101785402, 101767220.

## Modules complete in this genome
* Pyridoxal phosphate biosynthesis, R5P + glyceraldehyde-3P + glutamine => pyridoxal-P (M00916)
